Cysteine and methionine metabolism - Litorilituus sediminis
KEGG pathway lsd00270
Organism: Litorilituus sediminis (Prokaryotes > Bacteria > other Gammaproteobacteria > Litorilituus)
Genes are placed on KEGG's reference pathway by orthology. The organism may not use every step.
Class: Metabolism > Amino acid metabolism

Cysteine and methionine are sulfur-containing amino acids. Cysteine is synthesized from serine through different pathways in different organism groups. In bacteria and plants, cysteine is converted from serine (via acetylserine) by transfer of hydrogen sulfide. In animals, methionine-derived homocysteine is used as sulfur source and its condensation product with serine (cystathionine) is converted to cysteine. Cysteine is metabolized to pyruvate in multiple routes. Methionine is an essential amino acid, which animals cannot synthesize. In bacteria and plants, methionine is synthesized from aspartate. S-Adenosylmethionine (SAM), synthesized from methionine and ATP, is a methyl group donor in many important transfer reactions including DNA methylation for regulation of gene expression. SAM may also be used to regenerate methionine in the methionine salvage pathway.

Methionine biosynthesis, aspartate => homoserine => methionine (module M00017, complete in this genome)
(1) L-Aspartate => 4-Phospho-L-aspartate. ATP + L-Aspartate <=> ADP + 4-Phospho-L-aspartate (R00480, EC 2.7.2.4). Catalysed by aspartate kinase: lysC (EMK97_01390); bifunctional aspartokinase / homoserine dehydrogenase 1: EMK97_08415; bifunctional aspartokinase / homoserine dehydrogenase 2: EMK97_09220.
(2) 4-Phospho-L-aspartate => L-Aspartate 4-semialdehyde. L-Aspartate 4-semialdehyde + Orthophosphate + NADP+ <=> 4-Phospho-L-aspartate + NADPH + H+ (R02291, EC 1.2.1.11). Catalysed by aspartate-semialdehyde dehydrogenase: EMK97_17540.
(3) L-Aspartate 4-semialdehyde <=> L-Homoserine. L-Homoserine + NAD+ <=> L-Aspartate 4-semialdehyde + NADH + H+ (R01773, EC 1.1.1.3). Catalysed by bifunctional aspartokinase / homoserine dehydrogenase 1: EMK97_08415; bifunctional aspartokinase / homoserine dehydrogenase 2: EMK97_09220. Alternatively: L-Homoserine + NADP+ <=> L-Aspartate 4-semialdehyde + NADPH + H+ (R01775, EC 1.1.1.3). Catalysed by bifunctional aspartokinase / homoserine dehydrogenase 1: EMK97_08415; bifunctional aspartokinase / homoserine dehydrogenase 2: EMK97_09220.
(4) L-Homoserine <=> O-Succinyl-L-homoserine. Succinyl-CoA + L-Homoserine <=> CoA + O-Succinyl-L-homoserine (R01777, EC 2.3.1.46). Catalysed by homoserine O-succinyltransferase/O-acetyltransferase: EMK97_06875.
(5) O-Succinyl-L-homoserine => L-Cystathionine. O-Succinyl-L-homoserine + L-Cysteine <=> L-Cystathionine + Succinate (R03260, EC 2.5.1.48). Catalysed by cystathionine gamma-synthase: metB (EMK97_09225).
(6) From the product of step 3: L-Homoserine => O-Phospho-L-homoserine. ATP + L-Homoserine <=> ADP + O-Phospho-L-homoserine (R01771, EC 2.7.1.39). Catalysed by homoserine kinase: EMK97_08410.
(7) O-Phospho-L-homoserine => L-Cystathionine. Reaction R13363. No gene is listed for this step.
(8) L-Cystathionine => L-Homocysteine. L-Cystathionine + H2O <=> L-Homocysteine + Ammonia + Pyruvate (R01286, EC 4.4.1.13). Catalysed by cysteine-S-conjugate beta-lyase: EMK97_01550.
(9) L-Homocysteine => L-Methionine. 5-Methyltetrahydrofolate + L-Homocysteine <=> Tetrahydrofolate + L-Methionine (R00946, EC 2.1.1.13). Catalysed by 5-methyltetrahydrofolate--homocysteine methyltransferase: EMK97_06870. Alternatively: 5-Methyltetrahydropteroyltri-L-glutamate + L-Homocysteine <=> Tetrahydropteroyltri-L-glutamate + L-Methionine (R04405, EC 2.1.1.14). Catalysed by 5-methyltetrahydropteroyltriglutamate--homocysteine methyltransferase: EMK97_13605, EMK97_16805.

Cysteine biosynthesis, serine => cysteine (module M00021, complete in this genome)
(1) L-Serine <=> O-Acetyl-L-serine. L-Serine + Acetyl-CoA <=> O-Acetyl-L-serine + CoA (R00586, EC 2.3.1.30). Catalysed by serine O-acetyltransferase: cysE (EMK97_06700).
(2) O-Acetyl-L-serine + Hydrogen sulfide => L-Cysteine. O-Acetyl-L-serine + Hydrogen sulfide <=> L-Cysteine + Acetate (R00897, EC 2.5.1.47). Catalysed by cysteine synthase: cysK (EMK97_00680), cysK (EMK97_08275).

Cysteine biosynthesis, methionine => cysteine (module M00609, partly present)
(1) L-Methionine => S-Adenosyl-L-methionine. Orthophosphate + Diphosphate + S-Adenosyl-L-methionine <=> ATP + L-Methionine + H2O (R00177, EC 2.5.1.6). Catalysed by S-adenosylmethionine synthetase: EMK97_16570.
(2) S-Adenosyl-L-methionine => S-Adenosyl-L-homocysteine. Reaction R10404. No gene is listed for this step.
(3) S-Adenosyl-L-homocysteine => S-Ribosyl-L-homocysteine. S-Adenosyl-L-homocysteine + H2O <=> S-Ribosyl-L-homocysteine + Adenine (R00194, EC 3.2.2.9). Catalysed by adenosylhomocysteine nucleosidase: mtnN (EMK97_10030).
(4) S-Ribosyl-L-homocysteine => L-Homocysteine. S-Ribosyl-L-homocysteine <=> (S)-4,5-Dihydroxypentane-2,3-dione + L-Homocysteine (R01291, EC 4.4.1.21). Catalysed by S-ribosylhomocysteine lyase: EMK97_11335.
(5) L-Homocysteine => L-Cystathionine. Reaction R10305. No gene is listed for this step.
(6) L-Cystathionine <=> L-Cysteine. Reaction R01001. No gene is listed for this step.

Further reactions
- S-Adenosyl-L-methionine => S-Adenosylmethioninamine. S-Adenosyl-L-methionine + H+ <=> S-Adenosylmethioninamine + CO2 (R00178, EC 4.1.1.50). Catalysed by S-adenosylmethionine decarboxylase: EMK97_06605.
- S-Adenosylmethioninamine => 5'-Methylthioadenosine. S-Adenosylmethioninamine + Putrescine <=> 5'-Methylthioadenosine + Spermidine (R01920, EC 2.5.1.16). Catalysed by spermidine synthase: EMK97_08740, EMK97_06600, EMK97_07910.
- 5'-Methylthioadenosine => 5-Methylthio-D-ribose. 5'-Methylthioadenosine + H2O <=> Adenine + 5-Methylthio-D-ribose (R01401, EC 3.2.2.9). Catalysed by adenosylhomocysteine nucleosidase: mtnN.
- 5'-Methylthioadenosine => S-Methyl-5-thio-D-ribose 1-phosphate. 5'-Methylthioadenosine + Orthophosphate <=> Adenine + S-Methyl-5-thio-D-ribose 1-phosphate (R01402, EC 2.4.2.28). Catalysed by purine-nucleoside/S-methyl-5'-thioadenosine phosphorylase / adenosine deaminase: pgeF (EMK97_06175).
- S-Adenosyl-L-methionine => S-Adenosyl-L-homocysteine. S-Adenosyl-L-methionine + DNA cytosine <=> S-Adenosyl-L-homocysteine + 5-Methylcytosine in DNA (R04858, EC 2.1.1.37). Catalysed by DNA (cytosine-5)-methyltransferase 1: dcm (EMK97_10635).
- L-Methionine => Methanethiol. L-Methionine + H2O <=> Methanethiol + Ammonia + 2-Oxobutanoate (R00654, EC 4.4.1.11). Catalysed by methionine-gamma-lyase: megL (EMK97_00025).
- L-Homoserine => O-Acetyl-L-homoserine. Acetyl-CoA + L-Homoserine <=> CoA + O-Acetyl-L-homoserine (R01776, EC 2.3.1.31). Catalysed by homoserine O-succinyltransferase/O-acetyltransferase: EMK97_06875.
- O-Acetyl-L-homoserine => L-Homocysteine. O-Acetyl-L-homoserine + Thiosulfate + Thioredoxin + H+ <=> L-Homocysteine + Sulfite + Thioredoxin disulfide + Acetate (R02026). Catalysed by cystathionine gamma-synthase: metB.
- O-Acetyl-L-homoserine => L-Cystathionine. O-Acetyl-L-homoserine + L-Cysteine <=> L-Cystathionine + Acetate (R03217, EC 2.5.1.48). Catalysed by cystathionine gamma-synthase: metB.
- O-Succinyl-L-homoserine => 2-Oxobutanoate. O-Succinyl-L-homoserine + H2O <=> 2-Oxobutanoate + Succinate + Ammonia (R00999, EC 2.5.1.48). Catalysed by cystathionine gamma-synthase: metB.
- 2-Oxobutanoate <=> (S)-2-Aminobutanoate. (S)-2-Aminobutanoate + 2-Oxoglutarate <=> 2-Oxobutanoate + L-Glutamate (R10991, EC 2.6.1.42). Catalysed by branched-chain amino acid aminotransferase: EMK97_10440.
- (S)-2-Aminobutanoate => gamma-L-Glutamyl-L-2-aminobutyrate. ATP + L-Glutamate + (S)-2-Aminobutanoate <=> ADP + Orthophosphate + gamma-L-Glutamyl-L-2-aminobutyrate (R10993, EC 6.3.2.2). Catalysed by glutamate---cysteine ligase: EMK97_16020.
- gamma-L-Glutamyl-L-2-aminobutyrate => Ophthalmate. ATP + gamma-L-Glutamyl-L-2-aminobutyrate + Glycine <=> ADP + Orthophosphate + Ophthalmate (R10994, EC 6.3.2.3). Catalysed by glutathione synthase: EMK97_06640, EMK97_16560.
- O-Succinyl-L-homoserine => L-Homocysteine. O-Succinyl-L-homoserine + Hydrogen sulfide <=> L-Homocysteine + Succinate (R01288, EC 2.5.1.48). Catalysed by cystathionine gamma-synthase: metB.
- L-Cysteine <=> Pyruvate. L-Cysteine + H2O <=> Hydrogen sulfide + Pyruvate + Ammonia (R00782, EC 4.4.1.13). Catalysed by cysteine-S-conjugate beta-lyase: EMK97_01550.
- 3-Sulfino-L-alanine => 3-Sulfinylpyruvate. 3-Sulfino-L-alanine + 2-Oxoglutarate <=> 3-Sulfinylpyruvate + L-Glutamate (R02619, EC 2.6.1.1). Catalysed by aspartate aminotransferase: EMK97_11920.
- L-Cysteine <=> Mercaptopyruvate. L-Cysteine + 2-Oxoglutarate <=> Mercaptopyruvate + Glutamate (R00896, EC 2.6.1.1). Catalysed by aspartate aminotransferase: EMK97_11920.
- L-Cysteate <=> 3-Sulfopyruvate. L-Cysteate + 2-Oxoglutarate <=> 3-Sulfopyruvate + L-Glutamate (R02433, EC 2.6.1.1). Catalysed by aspartate aminotransferase: EMK97_11920.
- L-Cystine => Thiocysteine. L-Cystine + H2O <=> Pyruvate + Ammonia + Thiocysteine (R02408, EC 4.4.1.13). Catalysed by cysteine-S-conjugate beta-lyase: EMK97_01550.
- L-Serine => Dehydroalanine. L-Serine <=> Dehydroalanine + H2O (R00590, EC 4.3.1.17). Catalysed by L-serine dehydratase: EMK97_18185.
- O-Phospho-L-serine <=> 3-Phosphonooxypyruvate. O-Phospho-L-serine + 2-Oxoglutarate <=> 3-Phosphonooxypyruvate + L-Glutamate (R04173, EC 2.6.1.52). Catalysed by phosphoserine aminotransferase: serC (EMK97_01880).
- 3-Phosphonooxypyruvate <=> 3-Phospho-D-glycerate. 3-Phospho-D-glycerate + NAD+ <=> 3-Phosphonooxypyruvate + NADH + H+ (R01513, EC 1.1.1.95). Catalysed by D-3-phosphoglycerate dehydrogenase / 2-oxoglutarate reductase: EMK97_05240.
- O-Phospho-L-serine => L-Cysteine. O-Phospho-L-serine + Hydrogen sulfide <=> L-Cysteine + Orthophosphate (R07274, EC 2.5.1.47). Catalysed by cysteine synthase: cysK.
- L-Methionine S-oxide => L-Methionine. L-Methionine + Thioredoxin disulfide + H2O <=> L-Methionine S-oxide + Thioredoxin (R02025, EC 1.8.4.14). Catalysed by L-methionine (R)-S-oxide reductase: EMK97_02565.
- (2R)-3-Sulfolactate <=> 3-Sulfopyruvate. (2R)-3-Sulfolactate + NAD+ <=> 3-Sulfopyruvate + NADH + H+ (R07136, EC 1.1.1.37). Catalysed by malate dehydrogenase: EMK97_15140.

Compounds on the reference map, across all species
S-Adenosyl-L-methionine; S-Adenosyl-L-homocysteine; Pyruvate; L-Alanine; L-Aspartate; Glutathione; Sulfate; L-Serine; L-Methionine; Sulfite; L-Cysteine; 2-Oxobutanoate; L-Homocysteine; 5'-Methylthioadenosine; 3-Phospho-D-glycerate; L-Homoserine; Hydrogen sulfide; Methanethiol; L-Aspartate 4-semialdehyde; L-Cystine; L-Cysteate; 3-Sulfino-L-alanine; D-Cysteine; Mercaptopyruvate; O-Acetyl-L-serine; O-Phospho-L-serine; O-Acetyl-L-homoserine; O-Succinyl-L-homoserine; S-Adenosylmethioninamine; 4-Methylthio-2-oxobutanoic acid; 1-Aminocyclopropane-1-carboxylate; L-Homocystine; Thiocysteine; Dehydroalanine; L-Cystathionine; (S)-2-Aminobutanoate; L-Methionine S-oxide; 4-Phospho-L-aspartate; 5-Methylthio-D-ribose; N-Formylmethionine; 3-Phosphonooxypyruvate; S-Inosyl-L-homocysteine; S-Ribosyl-L-homocysteine; S-Methyl-5-thio-D-ribose 1-phosphate; S-Methyl-5-thio-D-ribulose 1-phosphate; Nicotianamine; Aminoacyl-L-methionine; S-Glutathionyl-L-cysteine; 3-Sulfinylpyruvate; 3-Sulfopyruvate; 3-Mercaptolactate; S-Sulfo-L-cysteine; Ethylene; 3-(Methylthio)propanoate; Sulfur dioxide; 1-Deoxy-D-xylulose 5-phosphate; HSO3-; (S)-3-Sulfolactate; (2R)-3-Sulfolactate; 1,2-Dihydroxy-5-(methylthio)pent-1-en-3-one; 2,3-Diketo-5-methylthiopentyl-1-phosphate; 2-Hydroxy-3-keto-5-methylthiopentenyl-1-phosphate; N-Acyl-L-homoserine lactone; 5'-S-Methyl-5'-thioinosine; gamma-L-Glutamyl-L-2-aminobutyrate; Ophthalmate; S-Methyl-1-thio-D-xylulose 5-phosphate

Modules complete in this genome
- Cysteine biosynthesis, serine => cysteine (M00021)
- Methionine biosynthesis, aspartate => homoserine => methionine (M00017)

Related pathways
- Glycolysis / Gluconeogenesis; Alanine, aspartate and glutamate metabolism; Glycine, serine and threonine metabolism; Valine, leucine and isoleucine biosynthesis; Taurine and hypotaurine metabolism; Glutathione metabolism; Pyruvate metabolism; Propanoate metabolism; Pantothenate and CoA biosynthesis; Terpenoid backbone biosynthesis; Sulfur metabolism
